Antigen activates B Cell Receptor (BCR) leading to generation of second messengers

Organism: Rattus norvegicus
Source: Reactome R-RNO-983695

Inferred computationally, by protein orthology, from the curated human pathway; names of forms and residue numbers follow that pathway's proteins.

References, PMID: 7688784, 18596693, 19065780, 15161916, 9341187, 18187424, 7927516, 10770799, 8306975, 2011584, 16849466, 7929028, 7592958, 7538118, 11606584, 20192804, 803528, 11226282, 1375264, 8163536, 1376928, 9697839, 19249086, 15489917, 6335036, 10648173, 9468499, 7524079, 20206686, 4589993, 12456653, 1081164, 18818202, 1550550, 15509800, 11901194, 8918697, 1702903, 8580068

Parent pathway: B Cell Activation

Steps, following the curated links (steps without a link are placed after those that make their inputs):

1. SYK binds the activated BCR
Inputs: Antigen:p-BCR [plasma membrane] + SYK [cytosol]
Outputs: Antigen:p-BCR:SYK [plasma membrane]
Where:
  Antigen:p-BCR = complex of Antigen, p-BCR
  p-BCR = complex of phospho-Cd79b, phospho-Cd79a, IgM or IgD
  phospho-Cd79b: with O4'-phospho-L-tyrosine at 196, O4'-phospho-L-tyrosine at 207
  phospho-Cd79a: with O4'-phospho-L-tyrosine at 188, O4'-phospho-L-tyrosine at 199
  IgM or IgD = any of IgM, IgD
  IgM = complex of 2 IgM Heavy Chain, 2 Ig Antibody Light Chain
  IgM Heavy Chain = complex of Ig Heavy Chain V Region, Ghost homologue of IGHM
  Ig Heavy Chain V Region = any of Homologues of Ig heavy chain V-I region EU, Homologues of Ig heavy chain V-I region HG3, Homologues of Ig heavy chain V-II region ARH-77, M0RBD5, Homologues of Ig heavy chain V-II region NEWM, Homologues of Ig heavy chain V-II region OU, Homologues of Ig heavy chain V-III region BRO, Homologues of Ig heavy chain V-III region DOB, Homologues of IgH heavy chain V-III region VH26 precursor
  Homologues of Ig heavy chain V-I region EU = any of A0A8I5Y4D3, A0A8I5Y817, A0A8I5Y846, A0A8I5YB87, Ighl12, ENSRNOG00000064886 (Ighl12), ENSRNOG00000063549 (Ighv-ps3), A0A8I6A6W7, ENSRNOG00000062685, ENSRNOG00000062820, A0A8I6ADW6, ENSRNOG00000070415, A0A8I6AHX6, A0A8I6AI27, A0A8I6AIU4, A0A8I6AJQ0, ENSRNOG00000063713 homologue A0A8I6AKH5, A0A8I6ANR9, ENSRNOG00000064490 (LOC120093169), A0A8I6AUX9, A0A8I6G2R9, A0A8I6GB19, A0A8I6GB78, A0A8I6GB90, D3ZC54, D3ZCD6, D3ZWD9, F1LYM5, M0R692, M0RE02
  Homologues of Ig heavy chain V-I region HG3 = any of Ig heavy chain V-I region HG3 homologue A0A8I5Y4D3, Ig heavy chain V-I region HG3 homologue A0A8I5Y817, Ig heavy chain V-I region HG3 homologue A0A8I5Y846, Ig heavy chain V-I region HG3 homologue A0A8I5YB87, Ighl12, ENSRNOG00000064886 (Ighl12), ENSRNOG00000063549 (Ighv-ps3), Ig heavy chain V-I region HG3 homologue A0A8I6A6W7, ENSRNOG00000062685, ENSRNOG00000062820, Ig heavy chain V-I region HG3 homologue A0A8I6ADW6, ENSRNOG00000070415, Ig heavy chain V-I region HG3 homologue A0A8I6AHX6, Ig heavy chain V-I region HG3 homologue A0A8I6AI27, Ig heavy chain V-I region HG3 homologue A0A8I6AIU4, Ig heavy chain V-I region HG3 homologue A0A8I6AJQ0, ENSRNOG00000063713 homologue A0A8I6AKH5, Ig heavy chain V-I region HG3 homologue A0A8I6ANR9, ENSRNOG00000064490 (LOC120093169), Ig heavy chain V-I region HG3 homologue A0A8I6AUX9, Ig heavy chain V-I region HG3 homologue A0A8I6G2R9, Ig heavy chain V-I region HG3 homologue A0A8I6GB19, Ig heavy chain V-I region HG3 homologue A0A8I6GB78, Ig heavy chain V-I region HG3 homologue A0A8I6GB90, Ig heavy chain V-I region HG3 homologue D3ZC54, Ig heavy chain V-I region HG3 homologue D3ZCD6, Ig heavy chain V-I region HG3 homologue D3ZWD9, Ig heavy chain V-I region HG3 homologue F1LYM5, Ig heavy chain V-I region HG3 homologue M0R692, Ig heavy chain V-I region HG3 homologue M0RE02
  Homologues of Ig heavy chain V-II region ARH-77 = any of ENSRNOG00000069940, ENSRNOG00000063341, AABR07065781.1, AABR07065812.2
  Homologues of Ig heavy chain V-II region NEWM = any of ENSRNOG00000069940, ENSRNOG00000063341, AABR07065781.1, AABR07065812.2
  Homologues of Ig heavy chain V-II region OU = any of AABR07065813.1, A0A0G2K980, ENSRNOG00000066926, ENSRNOG00000065191 (Ighl4), ENSRNOG00000065690, ENSRNOG00000067643, ENSRNOG00000070832 homologue A0A8I6GE36, D3ZMY4, M0RBD5
  Homologues of Ig heavy chain V-III region BRO = any of ENSRNOG00000063707 homologue A0A8I5Y662, ENSRNOG00000064481 homologue A0A8I5Y9S1, ENSRNOG00000067603 homologue A0A8I6A6C3, ENSRNOG00000062915 homologue A0A8I6A938, A0A8I6AD89, A0A8I6AEB7, ENSRNOG00000063148 homologue A0A8I6AEV5, ENSRNOG00000066971 homologue A0A8I6AH36, ENSRNOG00000062682 homologue A0A8I6AKK2, A0A8I6AM09, A0A8I6AP25, ENSRNOG00000062976 homologue F1LYU3
  Homologues of Ig heavy chain V-III region DOB = any of A0A8I6A583, A0A8I6A8M8, A0A8I6ALW9, ENSRNOG00000067897 homologue A0A8I6GIW0, ENSRNOG00000065283 homologue M0R7Q2, M0RCL7
  Homologues of IgH heavy chain V-III region VH26 precursor = any of ENSRNOG00000063707 homologue A0A8I5Y662, ENSRNOG00000064481 homologue A0A8I5Y9S1, ENSRNOG00000067603 homologue A0A8I6A6C3, ENSRNOG00000062915 homologue A0A8I6A938, IgH  heavy chain V-III region VH26 precursor homologue A0A8I6AD89, IgH  heavy chain V-III region VH26 precursor homologue A0A8I6AEB7, ENSRNOG00000063148 homologue A0A8I6AEV5, ENSRNOG00000066971 homologue A0A8I6AH36, ENSRNOG00000062682 homologue A0A8I6AKK2, IgH  heavy chain V-III region VH26 precursor homologue A0A8I6AM09, IgH  heavy chain V-III region VH26 precursor homologue A0A8I6AP25, ENSRNOG00000062976 homologue F1LYU3
  Ig Antibody Light Chain = any of Immunoglobulin Kappa Light Chain, Immunoglobulin Lambda Light Chain
  Immunoglobulin Kappa Light Chain = complex of Homologues of IGKC, Ig Kappa Light Chain V Region
  Homologues of IGKC = any of Iglc1(1-107), Igll1(1-107)
  Ig Kappa Light Chain V Region = any of ENSRNOG00000064041, Homologues of Ig kappa chain V-I region AG, Homologues of Ig kappa chain V-I region BAN, A0A8I5ZQ09, Ig kappa chain V-I region Daudi homologue A0A8I5ZQ09, ENSRNOG00000064085, ENSRNOG00000070159, Ig kappa chain V-II region RPMI 6410 homologue A0A8I6AJ98, Igkvl13, IGKV4-1(21-?) homologue A0A8I6G8Z3, Homologues of IGKC, Homologues of IGKVA18(21-?), Homologues of IGKV2D-30
  Homologues of Ig kappa chain V-I region AG = any of ENSRNOG00000069193 homologue A0A8I5ZN60, A0A8I6AA60
  Homologues of Ig kappa chain V-I region BAN = any of ENSRNOG00000066904 homologue A0A8I5Y735, A0A8I5Y7P7, A0A8I5ZMM5, ENSRNOG00000069193 homologue A0A8I5ZN60, A0A8I5ZNF0, A0A8I6A2E5, A0A8I6AA60, A0A8I6ACJ3, A0A8I6AFL1, ENSRNOG00000066072 (LOC108349283), A0A8I6AHX0, A0A8I6ANN1, ENSRNOG00000070810, D3ZPL2
  Homologues of IGKVA18(21-?) = any of ENSRNOG00000066406 homologue A0A8I6AI41, ENSRNOG00000070812 homologue A0A8I6GHG7
  Homologues of IGKV2D-30 = any of A0A0G2JY98, A0A0G2K9Z5, A0A8I5Y9R1, A0A8I5ZTK7, ENSRNOG00000070192, ENSRNOG00000068499, ENSRNOG00000067679, A0A8I6AJ98, IGKV2D-30, ENSRNOG00000065564 homologue D3ZE08, IGKV2D-30 homologue F1LYF1, ENSRNOG00000066431 homologue M0RDZ5
  Immunoglobulin Lambda Light Chain = complex of Homologues of IGLC2, Ig Lambda Light Chain V Region
  Homologues of IGLC2 = any of Iglc1(1-106), Igll1(1-106)
  Ig Lambda Light Chain V Region = any of Homologues of Ig lambda chain V-IV region Bau, A0A8I6G5H1, A0A8I6A9W1
  Homologues of Ig lambda chain V-IV region Bau = any of AABR07034736.1 homologue A0A0G2JZS9, A0A8I5ZWR1, A0A8I6AAX0, A0A8I6B265, A0A8I6G5H1
  IgD = complex of 2 IgD Heavy Chain, 2 Ig Antibody Light Chain
  IgD Heavy Chain = complex of Ig Heavy Chain V Region, Ghost homologue of IGHD
  Antigen:p-BCR:SYK = complex of Antigen:p-BCR, SYK
References, PMID: 7538118, 7592958, 8163536, 18818202
Leads to: step 2

2. SYK autophosphorylates at the activated BCR
Inputs: 6 ATP [cytosol] + Antigen:p-BCR:SYK [plasma membrane]
Outputs: Antigen:p-BCR:p-SYK [plasma membrane] + 6 ADP [cytosol]
Enzyme or catalyst: Antigen:p-BCR:p-SYK [plasma membrane], protein tyrosine kinase activity (active unit: p-6Y-SYK (Syk)) (EC 2.7.10.2)
Negative regulators: PTPN6:p-Y762,807,822-CD22:Antigen:p-BCR [plasma membrane]
Where:
  Antigen:p-BCR:p-SYK = complex of Antigen:p-BCR, p-6Y-SYK (Syk)
  p-6Y-SYK (Syk): with O4'-phospho-L-tyrosine at 348, O4'-phospho-L-tyrosine at 352, O4'-phospho-L-tyrosine at 525, O4'-phospho-L-tyrosine at 526, O4'-phospho-L-tyrosine at 131, O4'-phospho-L-tyrosine at 323
  PTPN6:p-Y762,807,822-CD22:Antigen:p-BCR = complex of PTPN6, p-Y762,807,822-CD22:Antigen:p-BCR
  p-Y762,807,822-CD22:Antigen:p-BCR = complex of Antigen:p-BCR, phospho-Cd22
  phospho-Cd22: with O4'-phospho-L-tyrosine at 762, O4'-phospho-L-tyrosine at 807, O4'-phospho-L-tyrosine at 822
References, PMID: 16849466, 21469132, 7538118, 10648173, 8163536, 18006696, 18818202, 18052078
Leads to: step 3

3. p-6Y-SYK phosphorylates BLNK (SLP65)
Inputs: Antigen:p-BCR:p-SYK [plasma membrane] + BLNK:GRB2:SOS1:CIN85 [cytosol] + 5 ATP [cytosol]
Outputs: Antigen:p-BCR:p-SYK:p-BLNK:CIN85:GRB2:SOS1 [plasma membrane] + 5 ADP [cytosol]
Enzyme or catalyst: Antigen:p-BCR:p-SYK [plasma membrane], protein tyrosine kinase activity (active unit: p-6Y-SYK (Syk)) (EC 2.7.10.2)
Where:
  BLNK:GRB2:SOS1:CIN85 = complex of GRB2-1, SOS1, BLNK, Sh3kbp1
  Antigen:p-BCR:p-SYK:p-BLNK:CIN85:GRB2:SOS1 = complex of Antigen:p-BCR:p-SYK, p-BLNK:GRB2:SOS1:CIN85
  p-BLNK:GRB2:SOS1:CIN85 = complex of phospho-Blnk, SOS1, GRB2-1, Sh3kbp1
  phospho-Blnk: with O4'-phospho-L-tyrosine at 72, O4'-phospho-L-tyrosine at 84, O4'-phospho-L-tyrosine at 96, O4'-phospho-L-tyrosine at 178, O4'-phospho-L-tyrosine at 189
References, PMID: 19372136, 11449366, 11909947, 21822214, 9341187, 11071869, 9697839, 9705962, 12456653
Leads to: step 4

4. Phosphorylated BLNK (SLP65, in Antigen:p-BCR:p-SYK:p-BLNK:CIN85:GRB2:SOS1) binds BTK, PLCG2, VAV1, NCK1
Inputs: PLCG2 [cytosol] + 2 PIP3 [plasma membrane] + VAV1 [cytosol] + NCK1 [cytosol] + Antigen:p-BCR:p-SYK:p-BLNK:CIN85:GRB2:SOS1 [plasma membrane] + BTK [cytosol]
Outputs: Antigen:p-BCR:p-SYK:p-BLNK:CIN85:GRB2:SOS1:BTK:NCK1:VAV1:PLCG2 [plasma membrane]
Where:
  PIP3 = 1-phosphatidyl-1D-myo-inositol 3,4,5-trisphosphate(7-)
  Antigen:p-BCR:p-SYK:p-BLNK:CIN85:GRB2:SOS1:BTK:NCK1:VAV1:PLCG2 = complex of VAV1, NCK1, Antigen:p-BCR:p-SYK:p-BLNK:CIN85:GRB2:SOS1, BTK:PIP3, PLCG2:PIP3
  BTK:PIP3 = complex of PIP3, BTK
  PLCG2:PIP3 = complex of PLCG2, PIP3
References, PMID: 10556826, 21822214, 11226282, 9697839, 9705962, 12456653, 10498607

5. BTK binds BTK inhibitors
Inputs: BTK inhibitors [extracellular region] + Antigen:p-BCR:p-SYK:p-BLNK:CIN85:GRB2:SOS1:BTK:NCK1:VAV1:PLCG2 [plasma membrane]
Outputs: BTK:BTK inhibitors [plasma membrane]
Where:
  BTK inhibitors = any of acalabrutinib, ibrutinib, spebrutinib, tirabrutinib, zanubrutinib
  acalabrutinib = acalabrutinib [Guide to Pharmacology:8912]
  ibrutinib = ibrutinib [Guide to Pharmacology:6912]
  spebrutinib = spebrutinib [Guide to Pharmacology:7837]
  tirabrutinib = tirabrutinib [Guide to Pharmacology:9265]
  zanubrutinib = zanubrutinib [Guide to Pharmacology:9861]
  BTK:BTK inhibitors = complex of BTK inhibitors, Antigen:p-BCR:p-SYK:p-BLNK:CIN85:GRB2:SOS1:BTK:NCK1:VAV1:PLCG2
References, PMID: 31865062, 26641137, 22180443, 32503877, 26755518

6. p-CD19:VAV binds PI3K and GRB2
Inputs: PIK3CD:PIK3R1 [cytosol] + GRB2-1 [cytosol] + p-CD19:VAV1 [plasma membrane]
Outputs: CD19 Signalosome [plasma membrane]
Where:
  PIK3CD:PIK3R1 = complex of PIK3R1, PIK3CD
  p-CD19:VAV1 = complex of phospho-Cd19, VAV1
  phospho-Cd19: with O4'-phospho-L-tyrosine at 348, O4'-phospho-L-tyrosine at 378, O4'-phospho-L-tyrosine at 409, O4'-phospho-L-tyrosine at 439, O4'-phospho-L-tyrosine at 500, O4'-phospho-L-tyrosine at 531
  CD19 Signalosome = complex of phospho-Cd19, PIK3CD:PIK3R1, GRB2-1, VAV1
References, PMID: 15187135, 7528218, 7687428, 7691807, 10706702, 7687539
Leads to: step 7

7. CD19 Signalosome phosphorylates PI(4,5)P2 forming PI(3,4,5)P3
Inputs: PIP2
Outputs: PIP3
Takes place in: plasma membrane
Enzyme or catalyst: CD19 Signalosome, 1-phosphatidylinositol-4,5-bisphosphate 3-kinase activity (active unit: PIK3CD:PIK3R1) (EC 2.7.1.153)
Where:
  PIP2 = 1-phosphatidyl-1D-myo-inositol 4,5-bisphosphate(5-)
References, PMID: 18025150, 9382888, 9235916, 11042164, 1372019
Leads to: step 9
Leads on, in another pathway, to: PIP3 recruits AKT to the membrane (in CD28 dependent PI3K/Akt signaling); PIP3 recruits PDPK1 to the membrane (in GPVI-mediated activation cascade); PIP3 recruits PDK1 and AKT to the membrane (in G beta:gamma signalling through PI3Kgamma)

8. BCAP Signalosome phosphorylates PI(4,5)P2 forming PI(3,4,5)P3
Inputs: PIP2
Outputs: PIP3
Takes place in: plasma membrane
Enzyme or catalyst: BCAP Signalosome, 1-phosphatidylinositol-3-kinase activity (active unit: PIK3CD:PIK3R1) (EC 2.7.1.137)
Where:
  BCAP Signalosome = complex of PIK3CD:PIK3R1, phospho-Pik3ap1
  phospho-Pik3ap1: with O4'-phospho-L-tyrosine at 263, O4'-phospho-L-tyrosine at 419, O4'-phospho-L-tyrosine at 444, O4'-phospho-L-tyrosine at 459
References, PMID: 18025150, 9235916, 1372019
Leads to: step 9
Leads on, in another pathway, to: PIP3 recruits AKT to the membrane (in CD28 dependent PI3K/Akt signaling); PIP3 recruits PDPK1 to the membrane (in GPVI-mediated activation cascade); PIP3 recruits PDK1 and AKT to the membrane (in G beta:gamma signalling through PI3Kgamma)

9. PI(3,4,5)P3 (PIP3) binds DAPP1 (BAM32) and DAPP1 is phosphorylated
Inputs: PIP3 [plasma membrane] + ATP [cytosol] + DAPP1 [cytosol]
Outputs: p-Y139-DAPP1:PIP3 [plasma membrane] + ADP [cytosol]
Where:
  p-Y139-DAPP1:PIP3 = complex of phospho-Dapp1, PIP3
  phospho-Dapp1: with O4'-phospho-L-tyrosine at 139
References, PMID: 10880360, 10983984, 10432293, 10770799
Leads to: step 10

10. p-DAPP1 (p-BAM32) binds PLCG2
Inputs: PLCG2 [cytosol] + p-Y139-DAPP1:PIP3 [plasma membrane]
Outputs: p-Y139-DAPP1:PLCG2:PIP3 [plasma membrane]
Where:
  p-Y139-DAPP1:PLCG2:PIP3 = complex of PLCG2, p-Y139-DAPP1:PIP3
References, PMID: 10770799

11. STIM1 oligomerizes
Inputs: 2 STIM1:Calcium [endoplasmic reticulum membrane]
Outputs: STIM1 Dimer [endoplasmic reticulum membrane] + 2 Ca2+ [cytosol]
Enzyme or catalyst: ITPR:I(1,4,5)P3 tetramer [endoplasmic reticulum membrane], ligand-gated calcium channel activity (active unit: Ca-channel (closed))
Where:
  STIM1:Calcium = complex of STIM1, Ca2+
  STIM1 Dimer = complex of 2 STIM1
  ITPR:I(1,4,5)P3 tetramer = complex of 4 IP3, Ca-channel (closed)
  IP3 = 1D-myo-inositol 1,4,5-trisphosphate(6-)
  Ca-channel (closed) = any of ITPR1 tetramer, IP3-gated Ca-channel type 2, IP3-gated Ca-channel type 3
  ITPR1 tetramer = complex of 4 ITPR1
  IP3-gated Ca-channel type 2 = complex of 4 ITPR2
  IP3-gated Ca-channel type 3 = complex of 4 ITPR3
References, PMID: 18596693, 18187424, 19249086
Leads to: step 12

12. STIM1 Binds TRPC1
Inputs: TRPC1 [plasma membrane] + STIM1 Dimer [endoplasmic reticulum membrane]
Outputs: STIM1:TRPC1 [plasma membrane]
Where:
  STIM1:TRPC1 = complex of TRPC1, STIM1 Dimer
References, PMID: 18326500, 22210847, 18420269, 18995841, 11901194, 21408196, 17224452, 16906149, 17486119, 18843204
Leads to: step 13

13. Calcium Influx via TRPC1
Inputs: Ca2+ [extracellular region]
Outputs: Ca2+ [cytosol]
Enzyme or catalyst: STIM1:TRPC1 [plasma membrane], monoatomic cation channel activity (active unit: TRPC1)
References, PMID: 22210847, 18995841, 17224452, 17486119

14. BLNK (SLP-65) Signalosome hydrolyzes phosphatidyinositol bisphosphate forming diacylglycerol and inositol-1,4,5-trisphosphate
Inputs: PIP2 [plasma membrane]
Outputs: IP3 [cytosol] + DAG [plasma membrane]
Enzyme or catalyst: BLNK (SLP-65) Signalosome [plasma membrane], C-type glycerophospholipase activity (active unit: p-PLC gamma1,2) (EC 3.1.4.3)
Where:
  DAG = 1,2-diacyl-sn-glycerol
  BLNK (SLP-65) Signalosome = complex of p-Y753,Y759,Y1217-PLCG2:PIP3, NCK1, p-Y223,551-BTK:PIP3, Antigen:p-BCR:p-SYK:p-BLNK:CIN85:GRB2:SOS1, VAV1
  p-Y753,Y759,Y1217-PLCG2:PIP3 = complex of phospho-Plcg2 {O4'-phospho-L-tyrosine at 753, O4'-phospho-L-tyrosine at 759, O4'-phospho-L-tyrosine at 1217}, PIP3
  p-Y223,551-BTK:PIP3 = complex of PIP3, p-Y223,Y551-BTK (Btk)
  p-Y223,Y551-BTK (Btk): with O4'-phospho-L-tyrosine at 223, O4'-phospho-L-tyrosine at 551
References, PMID: 2011584, 3500860, 1705565, 1374290, 1376928, 1599430, 12181444
Leads on, in another pathway, to: Protein Kinase C beta (PKC-beta, PRKCB) is activated (in Activation of NF-kappaB in B cells)

15. The Immunoglobulin of the BCR binds antigen
Inputs: BCR [plasma membrane] + Antigen [extracellular region]
Outputs: Antigen:BCR [plasma membrane]
Where:
  BCR = complex of CD79A, CD79B, IgM or IgD
  Antigen:BCR = complex of BCR, Antigen
References, PMID: 7592958, 6335036, 803528, 20192804, 2304550, 1375264, 7927516, 7524079, 4589993, 2303036, 1081164

Participating genes (126): A0A0G2JY98, A0A0G2JZS9, A0A0G2K980, A0A0G2K9Z5, A0A8I5Y4D3, A0A8I5Y662, A0A8I5Y735, A0A8I5Y7P7, A0A8I5Y817, A0A8I5Y846, A0A8I5Y9R1, A0A8I5Y9S1, A0A8I5YB87, A0A8I5ZMM5, A0A8I5ZN60, A0A8I5ZNF0, A0A8I5ZQ09, A0A8I5ZTK7, A0A8I5ZWR1, A0A8I6A2E5, A0A8I6A583, A0A8I6A6C3, A0A8I6A6W7, A0A8I6A8M8, A0A8I6A938, A0A8I6A9W1, A0A8I6AA60, A0A8I6AAX0, A0A8I6ACJ3, A0A8I6AD89, A0A8I6ADW6, A0A8I6AEB7, A0A8I6AEV5, A0A8I6AFL1, A0A8I6AH36, A0A8I6AHX0, A0A8I6AHX6, A0A8I6AI27, A0A8I6AI41, A0A8I6AIU4, A0A8I6AJ98, A0A8I6AJF8, A0A8I6AJQ0, A0A8I6AKH5, A0A8I6AKK2, A0A8I6ALW9, A0A8I6AM09, A0A8I6ANN1, A0A8I6ANR9, A0A8I6AP25, A0A8I6AUX9, A0A8I6B265, A0A8I6G2R9, A0A8I6G5H1, A0A8I6G8Z3, A0A8I6GB19, A0A8I6GB78, A0A8I6GB90, A0A8I6GC23, A0A8I6GE36, A0A8I6GHG7, A0A8I6GIW0, AABR07065781.1, AABR07065812.2, AABR07065813.1, Blnk, Btk, Cd19, Cd22, Cd79a, Cd79b, D3ZC54, D3ZCD6, D3ZE08, D3ZMY4, D3ZPL2, D3ZWD9, Dapp1, ENSRNOG00000062685, ENSRNOG00000062820, ENSRNOG00000063341, ENSRNOG00000064041, ENSRNOG00000064085, ENSRNOG00000065690, ENSRNOG00000066926, ENSRNOG00000067643, ENSRNOG00000067679, ENSRNOG00000068499, ENSRNOG00000069940, ENSRNOG00000070159, ENSRNOG00000070192, ENSRNOG00000070415, ENSRNOG00000070810, F1LYF1, F1LYM5, F1LYU3, Grb2, Ighl12, Ighl4, Ighv-ps3, Igkvl13, Iglc1, Igll1, Itpr1, Itpr2, Itpr3, LOC108349283, LOC120093169, M0R692, M0R7Q2, M0RBD5, M0RCL7, M0RDZ5, M0RE02, Nck1, Pik3ap1, Pik3cd, Pik3r1, Plcg2, Ptpn6, Sh3kbp1, Sos1, Stim1, Syk, Trpc1, Vav1